# Coenzyme metabolism > lipoic acid biosynthesis > lipoate synthase

Organism: Elaeis guineensis
Source: MapMan bin assignment (PLAZA 5.0)

Genes assigned to this bin (1):
- p5.00_sc00031_p0032

Identifier: 7.15.1
Parent bin: Coenzyme metabolism > lipoic acid biosynthesis
